One subsystem of Gut microbiome atlas model msp_2011, a genome-scale metabolic model of unclassified Bacteroidales (metagenomic species pangenome msp_2011): 4 reactions.
The model file names no subsystems; reactions are grouped by the subsystem or pathway that their identifiers have in BiGG, VMH, KEGG or MetaCyc, so a group may be only a fragment of its pathway.

1. (R)-2,3-Dihydroxy-3-methylbutanoate:NADP+ oxidoreductase, EC 1.1.1.86
   NADPH + H+ + 2-Oxo-3-hydroxyisovalerate -> NADP + 2,3-Dihydroxy-isovalerate  (cytosol)

2. 2-aceto-2-hydroxybutanoate synthase, EC 4.1.3.18
   Pyruvate + H+ + 2-Oxobutyrate -> CO2 + 2-Aceto-2-hydroxybutanoate  (cytosol)

3. (S)-2-Aceto-2-hydroxybutanoate:NADP+ oxidoreductase (isomerizing), EC 1.1.1.86, 5.4.99.3
   2-Aceto-2-hydroxybutanoate <-> (R)-3-Hydroxy-3-methyl-2-oxopentanoate  (cytosol)

4. (R)-2,3-Dihydroxy-3-methylpentanoate:NADP+ oxidoreductase, EC 1.1.1.86
   NADPH + H+ + (R)-3-Hydroxy-3-methyl-2-oxopentanoate -> NADP + 2,3-Dihydroxy-3-methylvalerate  (cytosol)

Subsystem: Valine, leucine and isoleucine biosynthesis